A KEGG organism pathway
Organism: Weissella diestrammenae (Prokaryotes > Bacteria > Bacilli > Weissella)
Projected from a reference pathway through KEGG orthologs, so not all of it need apply to this organism.

Reactions
Acetoacetyl-CoA + Acetyl-CoA => (S)-3-Hydroxy-3-methylglutaryl-CoA. (S)-3-Hydroxy-3-methylglutaryl-CoA + CoA <=> Acetyl-CoA + H2O + Acetoacetyl-CoA (R01978, EC 2.3.3.10). Catalysed by hydroxymethylglutaryl-CoA synthase: H9L19_01005.
Pyruvate => Acetyl-CoA. Acetyl-CoA + Formate <=> CoA + Pyruvate (R00212, EC 2.3.1.54). Catalysed by formate C-acetyltransferase: pflB (H9L19_02070).
(R)-Acetoin <=> (R,R)-Butane-2,3-diol. (R,R)-Butane-2,3-diol + NAD+ <=> (R)-Acetoin + NADH + H+ (R02946, EC 1.1.1.4). Catalysed by meso-butanediol dehydrogenase / (S,S)-butanediol dehydrogenase / diacetyl reductase: H9L19_07860.
Diacetyl => (R)-Acetoin. (R)-Acetoin + NAD+ <=> Diacetyl + NADH + H+ (R02855, EC 1.1.1.303). Catalysed by meso-butanediol dehydrogenase / (S,S)-butanediol dehydrogenase / diacetyl reductase: H9L19_07860.
Diacetyl => (S)-Acetoin. Diacetyl + NADH + H+ <=> (S)-Acetoin + NAD+ (R09078, EC 1.1.1.304). Catalysed by meso-butanediol dehydrogenase / (S,S)-butanediol dehydrogenase / diacetyl reductase: H9L19_07860.
(S)-Acetoin <=> (S,S)-Butane-2,3-diol. (S,S)-Butane-2,3-diol + NAD+ <=> (S)-Acetoin + NADH + H+ (R03707, EC 1.1.1.76). Catalysed by meso-butanediol dehydrogenase / (S,S)-butanediol dehydrogenase / diacetyl reductase: H9L19_07860.
Butanal => Butanoyl-CoA. Butanal + CoA + NAD+ <=> Butanoyl-CoA + NADH + H+ (R01172, EC 1.2.1.10). Catalysed by acetaldehyde dehydrogenase / alcohol dehydrogenase: adhE (H9L19_04255).
meso-2,3-Butanediol <=> (R)-Acetoin. meso-2,3-Butanediol + NAD+ <=> (R)-Acetoin + NADH + H+ (R10505, EC 1.1.1.-). Catalysed by meso-butanediol dehydrogenase / (S,S)-butanediol dehydrogenase / diacetyl reductase: H9L19_07860.

Name of this pathway: Butanoate metabolism - Weissella diestrammenae
KEGG pathway wdi00650
Class: Metabolism > Carbohydrate metabolism
